A KEGG organism pathway
Organism: Halobacillus halophilus (Prokaryotes > Bacteria > Bacilli > Halobacillus)
Genes are placed on KEGG's reference pathway by orthology. The organism may not use every step.

Reaction sequence 1 (genes listed for only part of it)
1) D-Glucose 1-phosphate => UDP-glucose. UTP + D-Glucose 1-phosphate <=> Diphosphate + UDP-glucose (R00289, EC 2.7.7.9). Catalysed by UTP--glucose-1-phosphate uridylyltransferase: gtaB1 (HBHAL_4069), gtaB2 (HBHAL_4180).
2) UDP-glucose => Amylose. Reaction R00292. No gene is listed for this step.
3) From the substrate of step 1: D-Glucose 1-phosphate => ADP-glucose. ATP + D-Glucose 1-phosphate <=> Diphosphate + ADP-glucose (R00948, EC 2.7.7.27). Catalysed by glucose-1-phosphate adenylyltransferase: glgD (HBHAL_4991), glgC (HBHAL_4992).
4) ADP-glucose => Amylose. ADP-glucose + Amylose <=> ADP + Amylose (R02421, EC 2.4.1.21). Catalysed by starch synthase: glgA (HBHAL_4990).
5) Amylose <=> Starch (R02110, EC 2.4.1.18). Catalysed by 1,4-alpha-glucan branching enzyme: glgB (HBHAL_4993).

Reaction sequence 2
1) Starch => D-Glucose 1-phosphate. Starch + Orthophosphate <=> Amylose + D-Glucose 1-phosphate (R02111, EC 2.4.1.1). Catalysed by glycogen phosphorylase: glgP (HBHAL_4989); pullulanase: pulA (HBHAL_2962).
2) D-Glucose 1-phosphate <=> D-Glucose 6-phosphate (R08639, EC 5.4.2.2). Catalysed by phosphoglucomutase: HBHAL_4494.

Further reactions
D-Glucose => D-Glucose 6-phosphate. ATP + D-Glucose <=> ADP + D-Glucose 6-phosphate (R00299, EC 2.7.1.2). Catalysed by glucokinase: HBHAL_3519, HBHAL_4542.
D-Glucose 6-phosphate <=> D-Fructose 6-phosphate (R00771, EC 5.3.1.9). Catalysed by glucose-6-phosphate isomerase: pgi (HBHAL_3883).
alpha,alpha'-Trehalose 6-phosphate => D-Glucose + D-Glucose 6-phosphate. H2O + alpha,alpha'-Trehalose 6-phosphate <=> D-Glucose + D-Glucose 6-phosphate (R00837, EC 3.2.1.93). Catalysed by trehalose-6-phosphate hydrolase: treA (HBHAL_4835).
alpha,alpha-Trehalose => alpha,alpha'-Trehalose 6-phosphate. alpha,alpha-Trehalose + Protein N(pi)-phospho-L-histidine <=> alpha,alpha'-Trehalose 6-phosphate + Protein histidine (R02780, EC 2.7.1.201). Catalysed by sugar PTS system EIIA component: HBHAL_4784, HBHAL_4837; trehalose PTS system EIIBC or EIIBCA component: HBHAL_4836.
Cellobiose => D-Glucose. Cellobiose + H2O <=> 2 D-Glucose (R00306, EC 3.2.1.21). Catalysed by beta-glucosidase: bglA (HBHAL_4213).
Cellodextrin => Cellobiose + D-Glucose. Cellodextrin + (n-2) H2O <=> (n-2) D-Glucose + Cellobiose (R02887, EC 3.2.1.21). Catalysed by beta-glucosidase: bglA.
Starch <=> Dextrin + Maltose (R02112, EC 3.2.1.133). Catalysed by cyclomaltodextrinase / maltogenic alpha-amylase / neopullulanase: amyA (HBHAL_4101), nplT (HBHAL_4116), HBHAL_4988.
Maltose => D-Glucose. Maltose + H2O <=> 2 D-Glucose (R00028, EC 3.2.1.20). Catalysed by alpha-glucosidase: malL3 (HBHAL_4740).
Maltose => Maltose 6'-phosphate. Protein N(pi)-phospho-L-histidine + Maltose <=> Protein histidine + Maltose 6'-phosphate (R04111, EC 2.7.1.208). Catalysed by sugar PTS system EIIA component: HBHAL_4784, HBHAL_4837.
Dextrin => D-Glucose. Dextrin + H2O <=> D-Glucose + Dextrin (R01791, EC 3.2.1.10). Catalysed by oligo-1,6-glucosidase: malL1 (HBHAL_2478), malL2 (HBHAL_4171).
Cyclomaltodextrin => Maltodextrin. Cyclomaltodextrin + H2O <=> Maltodextrin (R03122, EC 3.2.1.54). Catalysed by cyclomaltodextrinase / maltogenic alpha-amylase / neopullulanase: amyA, nplT, HBHAL_4988.
Maltodextrin => Maltose. Maltodextrin + H2O <=> Maltose (R11262, EC 3.2.1.133). Catalysed by cyclomaltodextrinase / maltogenic alpha-amylase / neopullulanase: amyA, nplT, HBHAL_4988.
Sucrose => D-Glucose + D-Fructose. Sucrose + H2O <=> D-Fructose + D-Glucose (R00801, EC 3.2.1.10, 3.2.1.20, 3.2.1.26). Catalysed by oligo-1,6-glucosidase: malL1, malL2; alpha-glucosidase: malL3; beta-fructofuranosidase: HBHAL_2253, HBHAL_4782.
D-Fructose => D-Fructose 6-phosphate. ATP + D-Fructose <=> ADP + D-Fructose 6-phosphate (R00760, EC 2.7.1.4). Catalysed by fructokinase: HBHAL_4783.
Sucrose => Sucrose 6-phosphate. Sucrose + Protein N(pi)-phospho-L-histidine <=> Sucrose 6-phosphate + Protein histidine (R00811, EC 2.7.1.211). Catalysed by sucrose PTS system EIIBCA or EIIBC component: HBHAL_2252, HBHAL_4496.
Sucrose 6-phosphate => D-Fructose + D-Glucose 6-phosphate. Sucrose 6-phosphate + H2O <=> D-Fructose + D-Glucose 6-phosphate (R03921, EC 3.2.1.26). Catalysed by beta-fructofuranosidase: HBHAL_2253, HBHAL_4782.
Isomaltose => D-Glucose. Isomaltose + H2O <=> alpha-D-Glucose + D-Glucose (R01718, EC 3.2.1.10). Catalysed by oligo-1,6-glucosidase: malL1, malL2.
beta-D-Glucoside => D-Glucose. beta-D-Glucoside + H2O <=> D-Glucose + ROH (R03527, EC 3.2.1.21). Catalysed by beta-glucosidase: bglA.

Name of this pathway: Starch and sucrose metabolism - Halobacillus halophilus
KEGG pathway hhd00500
Class: Metabolism > Carbohydrate metabolism

Modules complete in this genome
Glycogen biosynthesis, glucose-1P => glycogen/starch (M00854)
